Pathway: Citrate cycle (TCA cycle) - Chlorocebus sabaeus (green monkey)
KEGG pathway csab00020
Organism: Chlorocebus sabaeus (green monkey) (Eukaryotes > Animals > Mammals > Primates)
Derived from the reference map by orthology, which does not show that the pathway is active here.
Class: Metabolism > Carbohydrate metabolism

The citrate cycle (TCA cycle, Krebs cycle) is an important aerobic pathway for the final steps of the oxidation of carbohydrates and fatty acids. The cycle starts with acetyl-CoA, the activated form of acetate, derived from glycolysis and pyruvate oxidation for carbohydrates and from beta oxidation of fatty acids. The two-carbon acetyl group in acetyl-CoA is transferred to the four-carbon compound of oxaloacetate to form the six-carbon compound of citrate. In a series of reactions two carbons in citrate are oxidized to CO2 and the reaction pathway supplies NADH for use in the oxidative phosphorylation and other metabolic processes. The pathway also supplies important precursor metabolites including 2-oxoglutarate. At the end of the cycle the remaining four-carbon part is transformed back to oxaloacetate. According to the genome sequence data, many organisms seem to lack genes for the full cycle, but contain genes for specific segments.

Citrate cycle (TCA cycle, Krebs cycle) (module M00009, complete in this genome):
1) Acetyl-CoA + Oxaloacetate <=> Citrate. Citrate + CoA <=> Acetyl-CoA + H2O + Oxaloacetate (R00351, EC 2.3.3.1). Catalysed by citrate synthase: CS (103238519).
2) Citrate <=> Isocitrate. Citrate <=> cis-Aconitate + H2O (R01325, EC 4.2.1.3). Catalysed by aconitate hydratase: ACO2 (103223383), ACO1 (103219310). Then: Isocitrate <=> cis-Aconitate + H2O (R01900, EC 4.2.1.3). Catalysed by aconitate hydratase: ACO2, ACO1. Alternatively: Citrate <=> Isocitrate (R01324, EC 4.2.1.3). Catalysed by aconitate hydratase: ACO2, ACO1.
3) Isocitrate => 2-Oxoglutarate. Isocitrate + NADP+ <=> Oxalosuccinate + NADPH + H+ (R01899, EC 1.1.1.42). Catalysed by isocitrate dehydrogenase: IDH2 (103231165), IDH1 (103217738). Then: Oxalosuccinate <=> 2-Oxoglutarate + CO2 (R00268, EC 1.1.1.42). Catalysed by isocitrate dehydrogenase: IDH2, IDH1. Alternatively: Isocitrate + NADP+ <=> 2-Oxoglutarate + CO2 + NADPH + H+ (R00267, EC 1.1.1.42). Catalysed by isocitrate dehydrogenase: IDH2, IDH1. Alternatively: Isocitrate + NAD+ <=> 2-Oxoglutarate + CO2 + NADH + H+ (R00709, EC 1.1.1.41). Catalysed by isocitrate dehydrogenase (NAD+): IDH3A (103245258), IDH3G (103232801), IDH3B (103215621).
4) 2-Oxoglutarate + Enzyme N6-(lipoyl)lysine => [Dihydrolipoyllysine-residue succinyltransferase] S-succinyldihydrolipoyllysine. 2-Oxoglutarate + Thiamin diphosphate <=> 3-Carboxy-1-hydroxypropyl-ThPP + CO2 (R00621, EC 1.2.4.2). Catalysed by 2-oxoglutarate dehydrogenase E1 component: OGDHL (103215824), OGDH (103226133). Then: 3-Carboxy-1-hydroxypropyl-ThPP + Enzyme N6-(lipoyl)lysine <=> [Dihydrolipoyllysine-residue succinyltransferase] S-succinyldihydrolipoyllysine + Thiamin diphosphate (R03316, EC 1.2.4.2). Catalysed by 2-oxoglutarate dehydrogenase E1 component: OGDHL, OGDH. Alternatively: 2-Oxoglutarate + Enzyme N6-(lipoyl)lysine <=> [Dihydrolipoyllysine-residue succinyltransferase] S-succinyldihydrolipoyllysine + CO2 (R01700, EC 1.2.4.2). Catalysed by 2-oxoglutarate dehydrogenase E1 component: OGDHL, OGDH.
5) [Dihydrolipoyllysine-residue succinyltransferase] S-succinyldihydrolipoyllysine <=> Succinyl-CoA + Enzyme N6-(dihydrolipoyl)lysine. Succinyl-CoA + Enzyme N6-(dihydrolipoyl)lysine <=> CoA + [Dihydrolipoyllysine-residue succinyltransferase] S-succinyldihydrolipoyllysine (R02570, EC 2.3.1.61). Catalysed by 2-oxoglutarate dehydrogenase E2 component (dihydrolipoamide succinyltransferase): DLST (103229338).
6) Enzyme N6-(dihydrolipoyl)lysine <=> Enzyme N6-(lipoyl)lysine. Enzyme N6-(dihydrolipoyl)lysine + NAD+ <=> Enzyme N6-(lipoyl)lysine + NADH + H+ (R07618, EC 1.8.1.4). Catalysed by dihydrolipoyl dehydrogenase: DLD (103226725).
7) Succinyl-CoA <=> Succinate. GTP + Succinate + CoA <=> GDP + Orthophosphate + Succinyl-CoA (R00432, EC 6.2.1.4). Catalysed by succinyl-CoA synthetase alpha subunit: SUCLG1 (103219966); succinyl-CoA synthetase beta subunit: SUCLG2 (103227863), SUCLA2 (103214398). Alternatively: ITP + Succinate + CoA <=> IDP + Orthophosphate + Succinyl-CoA (R00727, EC 6.2.1.4). Catalysed by succinyl-CoA synthetase alpha subunit: SUCLG1; succinyl-CoA synthetase beta subunit: SUCLG2, SUCLA2.
8) Succinate <=> Fumarate. Quinone + Succinate <=> Hydroquinone + Fumarate (R02164, EC 1.3.5.1). Catalysed by succinate dehydrogenase (ubiquinone) flavoprotein subunit: SDHA (103215231), 103215235; succinate dehydrogenase (ubiquinone) iron-sulfur subunit: SDHB (103225507); succinate dehydrogenase (ubiquinone) cytochrome b560 subunit: SDHC (103223678).
9) Fumarate <=> (S)-Malate. (S)-Malate <=> Fumarate + H2O (R01082, EC 4.2.1.2). Catalysed by fumarate hydratase, class II: FH (103230849).
10) (S)-Malate <=> Oxaloacetate. (S)-Malate + NAD+ <=> Oxaloacetate + NADH + H+ (R00342, EC 1.1.1.37). Catalysed by malate dehydrogenase: MDH1 (103220175); malate dehydrogenase: MDH2 (103246656).

Further reactions:
  Acetyl-CoA + Oxaloacetate <=> Citrate. ATP + Citrate + CoA <=> ADP + Orthophosphate + Acetyl-CoA + Oxaloacetate (R00352, EC 2.3.3.8). Catalysed by ATP citrate (pro-S)-lyase: ACLY (103243859).

Compounds on the reference map, across all species:
Pyruvate; Acetyl-CoA; 2-Oxoglutarate; Oxaloacetate; Succinate; Thiamin diphosphate; Phosphoenolpyruvate; Succinyl-CoA; Fumarate; (S)-Malate; Citrate; Isocitrate; cis-Aconitate; 2-(alpha-Hydroxyethyl)thiamine diphosphate; Oxalosuccinate; 3-Carboxy-1-hydroxypropyl-ThPP; Enzyme N6-(lipoyl)lysine; Enzyme N6-(dihydrolipoyl)lysine; [Dihydrolipoyllysine-residue succinyltransferase] S-succinyldihydrolipoyllysine; [Dihydrolipoyllysine-residue acetyltransferase] S-acetyldihydrolipoyllysine

Modules complete in this genome:
  Citrate cycle, first carbon oxidation, oxaloacetate => 2-oxoglutarate (M00010)
  Citrate cycle, second carbon oxidation, 2-oxoglutarate => oxaloacetate (M00011)
  Gluconeogenesis, oxaloacetate => fructose-6P (M00003)
  Citrate cycle (TCA cycle, Krebs cycle) (M00009)
  Pyruvate oxidation, pyruvate => acetyl-CoA (M00307)

Related pathways:
  Glycolysis / Gluconeogenesis; Ascorbate and aldarate metabolism; Fatty acid biosynthesis; Fatty acid elongation; Fatty acid degradation; Oxidative phosphorylation; Arginine biosynthesis; Alanine, aspartate and glutamate metabolism; Valine, leucine and isoleucine degradation; Tyrosine metabolism; D-Amino acid metabolism; Glyoxylate and dicarboxylate metabolism
